Organism: Pyricularia grisea. Proteins placed by automatic annotation (unreviewed entries).

Other members. Genes: PgNI_09960 (A0A6P8ARB1), PgNI_09839 (A0A6P8ASM7), PgNI_08682 (A0A6P8AUQ2), PgNI_06995 (A0A6P8B273), PgNI_07839 (A0A6P8B2L3), PgNI_05734 (A0A6P8B469), PgNI_06197 (A0A6P8B7J1), PgNI_03646 (A0A6P8B8S3), PgNI_04567 (A0A6P8B9M6), PgNI_04397 (A0A6P8BAZ0), PgNI_04365 (A0A6P8BCR2), PgNI_05032 (A0A6P8BD68), PgNI_01321 (A0A6P8BF74), PgNI_01284 (A0A6P8BK38), PgNI_00276 (A0A6P8BKR0), PgNI_01867 (A0A6P8BLG7)

Pathway: glycosylphosphatidylinositol-anchor biosynthesis (glycolipid biosynthesis) in Pyricularia grisea.
